suberin monomers biosynthesis

Organism: Solanum tuberosum
Source: PotatoCyc table of 20230103 (computationally predicted pathway/genome database)

Reaction steps:
1. L-phenylalanine <=> trans-cinnamate + ammonium (EC 4.3.1.25, 4.3.1.24; PHENYLALANINE-AMMONIA-LYASE-RXN)
   enzyme: phenylalanine ammonia-lyase, encoded by Soltu.DM.03G004870, Soltu.DM.03G004900, Soltu.DM.03G004920, Soltu.DM.03G011440, Soltu.DM.03G011450, Soltu.DM.03G011460, Soltu.DM.03G011480, Soltu.DM.03G011490, Soltu.DM.05G017030, Soltu.DM.05G026870, Soltu.DM.09G005690, Soltu.DM.09G005700, Soltu.DM.09G005710, Soltu.DM.09G005720, Soltu.DM.10G005900, Soltu.DM.10G020990, Soltu.DM.S001510, Soltu.DM.S001520
2. H+ + trans-cinnamate + dioxygen + NADPH => H2O + NADP+ + 4-coumarate (EC 1.14.13.11; TRANS-CINNAMATE-4-MONOOXYGENASE-RXN)
   enzyme: cinnamate 4-hydroxylase, encoded by Soltu.DM.05G019180, Soltu.DM.06G032850, Soltu.DM.06G032860
3. H+ + 4-coumarate + NADPH + dioxygen => trans-caffeate + H2O + NADP+ (EC 1.14.14.96; RXN-1103)
   enzyme: 4-coumarte,NADPH:oxygen oxidoreductase (3-hydroxylating), encoded by Soltu.DM.04G023080, Soltu.DM.12G007320
4. S-adenosyl-L-methionine + trans-caffeate => H+ + ferulate + S-adenosyl-L-homocysteine (EC 2.1.1.68; RXN-1104)
   enzyme: caffeate O-methyltransferase, encoded by Soltu.DM.03G003400, Soltu.DM.03G021440, Soltu.DM.04G010660, Soltu.DM.04G010670, Soltu.DM.04G025040, Soltu.DM.04G025050, Soltu.DM.05G014010, Soltu.DM.06G017160, Soltu.DM.06G017290, Soltu.DM.10G000070, Soltu.DM.11G000820
5. ferulate + ATP + coenzyme A => feruloyl-CoA + AMP + diphosphate (EC 6.2.1.34; 6.2.1.34-RXN)
   no enzyme is linked to this step in the database
6. trans-caffeate + coenzyme A + ATP => (E)-caffeoyl-CoA + AMP + diphosphate (EC 6.2.1.12; RXN-1126)
   no enzyme is linked to this step in the database
   follows step 3
7. S-adenosyl-L-methionine + (E)-caffeoyl-CoA => H+ + feruloyl-CoA + S-adenosyl-L-homocysteine (EC 2.1.1.104; CAFFEOYL-COA-O-METHYLTRANSFERASE-RXN)
   enzyme: caffeoyl-CoA O-methyltransferase, encoded by Soltu.DM.01G047320, Soltu.DM.02G028520, Soltu.DM.02G028530, Soltu.DM.02G028540, Soltu.DM.02G028550, Soltu.DM.03G003400, Soltu.DM.04G025040, Soltu.DM.04G025050, Soltu.DM.05G014010, Soltu.DM.08G001680, Soltu.DM.10G014940, Soltu.DM.12G013090
8. feruloyl-CoA + tyramine => H+ + N-feruloyltyramine + coenzyme A (EC 2.3.1.110; TYRAMINE-N-FERULOYLTRANSFERASE-RXN)
   enzyme: feruloyl-CoA:tyramine N-(hydroxycinnamoyl)transferase, encoded by THT, Soltu.DM.08G001810, Soltu.DM.08G017970, Soltu.DM.08G017990, Soltu.DM.08G018000, Soltu.DM.08G018010, Soltu.DM.08G018020, Soltu.DM.08G018030, Soltu.DM.08G018050
   follows step 5
9. oleoyl-CoA + H2O => H+ + oleate + coenzyme A (EC 3.1.2.2; RXN-9666)
   enzyme: palmitoyl-CoA hydrolase, encoded by Soltu.DM.12G019560, Soltu.DM.12G003460, Soltu.DM.09G015160, Soltu.DM.09G007940, Soltu.DM.06G032000, Soltu.DM.06G031990, Soltu.DM.01G034450, Soltu.DM.01G033530, Soltu.DM.01G033510, Soltu.DM.01G032280, Soltu.DM.01G032270, Soltu.DM.01G032260
10. oleate + dioxygen + a reduced [NADPH-hemoprotein reductase] => 18-hydroxyoleate + an oxidized [NADPH-hemoprotein reductase] + H2O (EC 1.14.14.80; RXN-16400)
   enzyme: long-chain fatty acid omega-monooxygenase, encoded by Soltu.DM.11G006200, Soltu.DM.09G003330, Soltu.DM.09G003320, Soltu.DM.08G027950, Soltu.DM.06G032110, Soltu.DM.06G029890, Soltu.DM.05G000620, Soltu.DM.05G000610, Soltu.DM.01G033740, Soltu.DM.01G009950
11. 18-hydroxyoleate + NADP+ => 18-oxo-oleate + NADPH + H+ (EC 1.1.1; RXN-16416)
   enzyme: 18-hydroxyoleate dehydrogenase, encoded by Soltu.DM.03G036380, Soltu.DM.06G012850, Soltu.DM.06G022680, Soltu.DM.08G026840
12. 18-oxo-oleate + NADP+ + H2O => α,ω-9Z-octadecenedioate + NADPH + 2 H+ (EC 1.2.1; RXN-16417)
   no enzyme is linked to this step in the database
13. α,ω-9Z-octadecenedioate + coenzyme A + ATP <=> ω-carboxy-(9Z)-octadec-9-enoyl-CoA + diphosphate + AMP (EC 6.2.1.3; RXN-16418)
   no enzyme is linked to this step in the database
14. docosanoyl-CoA + NADPH + dioxygen + H+ => 22-hydroxy-docosanoyl-CoA + NADP+ + H2O (EC 1.14.13; RXN-12155)
   no enzyme is linked to this step in the database
15. 22-hydroxy-docosanoyl-CoA + NADP+ => 22-oxo-docosanoyl-CoA + NADPH + H+ (EC 1.1.1; RXN-12156)
   no enzyme is linked to this step in the database
16. 22-oxo-docosanoyl-CoA + NADP+ + H2O => 22-carboxy-docosanoyl-CoA + NADPH + 2 H+ (EC 1.2.1; RXN-12157)
   no enzyme is linked to this step in the database
17. 22-carboxy-docosanoyl-CoA + sn-glycerol 3-phosphate <=> coenzyme A + 2-C22:0-DCA-LPA (EC 2.3.1.198; RXN-13734)
   enzyme: glycerol-3-phosphate 2-O-acyltransferase, encoded by Soltu.DM.10G023140, Soltu.DM.10G023130, Soltu.DM.10G023120, Soltu.DM.10G023110, Soltu.DM.10G023080, Soltu.DM.10G023070, Soltu.DM.09G000490, Soltu.DM.05G023060, Soltu.DM.04G007640, Soltu.DM.04G001150, Soltu.DM.02G032230, Soltu.DM.01G033720
18. palmitoyl-CoA + H2O => H+ + palmitate + coenzyme A (EC 3.1.2.2; PALMITOYL-COA-HYDROLASE-RXN)
   enzyme: palmitoyl-CoA thioesterase, encoded by Soltu.DM.06G021090, Soltu.DM.12G019560, Soltu.DM.12G003460, Soltu.DM.09G015160, Soltu.DM.01G034450, Soltu.DM.01G033530, Soltu.DM.01G033510
   enzyme: palmitoyl-CoA hydrolase, encoded by Soltu.DM.09G007940, Soltu.DM.06G032000, Soltu.DM.06G031990, Soltu.DM.01G032280, Soltu.DM.01G032270, Soltu.DM.01G032260
19. palmitate + dioxygen + a reduced [NADPH-hemoprotein reductase] => 16-hydroxypalmitate + an oxidized [NADPH-hemoprotein reductase] + H2O (EC 1.14.14.80; RXN-16398)
   enzyme: long-chain fatty acid omega-monooxygenase, encoded by Soltu.DM.11G006200, Soltu.DM.09G003330, Soltu.DM.09G003320, Soltu.DM.08G027950, Soltu.DM.06G032110, Soltu.DM.06G029890, Soltu.DM.05G000620, Soltu.DM.05G000610, Soltu.DM.01G033740, Soltu.DM.01G009950
20. 16-hydroxypalmitate + coenzyme A + ATP => 16-hydroxypalmitoyl-CoA + diphosphate + AMP (EC 6.2.1.3; RXN-16389)
   enzyme: long-chain-fatty-acid--CoA ligase, encoded by Soltu.DM.12G025990, Soltu.DM.12G025900, Soltu.DM.12G010410, Soltu.DM.11G011340, Soltu.DM.09G024120, Soltu.DM.09G024110, Soltu.DM.08G029020, Soltu.DM.08G004730, Soltu.DM.07G019330, Soltu.DM.07G015060, Soltu.DM.04G008360, Soltu.DM.02G031030, Soltu.DM.01G048820, Soltu.DM.01G038790, Soltu.DM.01G034860, Soltu.DM.01G025130

Genes (106): Soltu.DM.03G004870, Soltu.DM.03G004900, Soltu.DM.03G004920, Soltu.DM.03G011440, Soltu.DM.03G011450, Soltu.DM.03G011460, Soltu.DM.03G011480, Soltu.DM.03G011490, Soltu.DM.05G017030, Soltu.DM.05G026870, Soltu.DM.09G005690, Soltu.DM.09G005700, Soltu.DM.09G005710, Soltu.DM.09G005720, Soltu.DM.10G005900, Soltu.DM.10G020990, Soltu.DM.S001510, Soltu.DM.S001520, Soltu.DM.05G019180, Soltu.DM.06G032850, Soltu.DM.06G032860, Soltu.DM.04G023080, Soltu.DM.12G007320, Soltu.DM.03G003400, Soltu.DM.03G021440, Soltu.DM.04G010660, Soltu.DM.04G010670, Soltu.DM.04G025040, Soltu.DM.04G025050, Soltu.DM.05G014010, Soltu.DM.06G017160, Soltu.DM.06G017290, Soltu.DM.10G000070, Soltu.DM.11G000820, Soltu.DM.01G047320, Soltu.DM.02G028520, Soltu.DM.02G028530, Soltu.DM.02G028540, Soltu.DM.02G028550, Soltu.DM.08G001680, Soltu.DM.10G014940, Soltu.DM.12G013090, THT, Soltu.DM.08G001810, Soltu.DM.08G017970, Soltu.DM.08G017990, Soltu.DM.08G018000, Soltu.DM.08G018010, Soltu.DM.08G018020, Soltu.DM.08G018030, Soltu.DM.08G018050, Soltu.DM.12G019560, Soltu.DM.12G003460, Soltu.DM.09G015160, Soltu.DM.09G007940, Soltu.DM.06G032000, Soltu.DM.06G031990, Soltu.DM.01G034450, Soltu.DM.01G033530, Soltu.DM.01G033510, Soltu.DM.01G032280, Soltu.DM.01G032270, Soltu.DM.01G032260, Soltu.DM.11G006200, Soltu.DM.09G003330, Soltu.DM.09G003320, Soltu.DM.08G027950, Soltu.DM.06G032110, Soltu.DM.06G029890, Soltu.DM.05G000620, Soltu.DM.05G000610, Soltu.DM.01G033740, Soltu.DM.01G009950, Soltu.DM.03G036380, Soltu.DM.06G012850, Soltu.DM.06G022680, Soltu.DM.08G026840, Soltu.DM.10G023140, Soltu.DM.10G023130, Soltu.DM.10G023120, Soltu.DM.10G023110, Soltu.DM.10G023080, Soltu.DM.10G023070, Soltu.DM.09G000490, Soltu.DM.05G023060, Soltu.DM.04G007640, Soltu.DM.04G001150, Soltu.DM.02G032230, Soltu.DM.01G033720, Soltu.DM.06G021090, Soltu.DM.12G025990, Soltu.DM.12G025900, Soltu.DM.12G010410, Soltu.DM.11G011340, Soltu.DM.09G024120, Soltu.DM.09G024110, Soltu.DM.08G029020, Soltu.DM.08G004730, Soltu.DM.07G019330, Soltu.DM.07G015060, Soltu.DM.04G008360, Soltu.DM.02G031030, Soltu.DM.01G048820, Soltu.DM.01G038790, Soltu.DM.01G034860, Soltu.DM.01G025130

Identifier: PWY-1121
Pathway class: Metabolic Clusters; Plant Cell Structures
Linked pathways: docosanoyl-CoA -> very long chain fatty acid biosynthesis II; palmitoyl-CoA -> palmitate biosynthesis II (type II fatty acid synthase); oleoyl-CoA -> oleate biosynthesis I (plants); L-phenylalanine -> L-phenylalanine biosynthesis II
Evidence in the reference record: experimental
References: PMID 19525321

Summary (from the reference record of this pathway):
Suberin is a polymeric plant cell wall constituent mainly found in the epidermal tissues of underground plant parts. Suberin consists of two domains, a polyaromatic and a polyaliphatic domain. The polyaromatics are predominately located within the primary cell wall, and the polyaliphatics are located between the primary cell wall and the plasmalemma. The two domains are supposed to be cross-linked. The exact qualitative and quantitative composition of suberin monomers varies in different species. The major monomers found in the potato tuber polyaliphatics are ω-hydroxyacids (mainly 18-hydroxyoleate) and α,ω-diacids (mainly octadecenedioate). The monomers of the polyaromatics are hydroxycinnamic acids and derivatives. N-feruloyltyramine is a major aromatic monomer found in suberized potato tubers. In addition to the aromatics and aliphatics components, glycerol has been reported a major suberin component in potato. The role of glycerol is proposed to interlink aliphatic monomers, and possibly also to link polyaliphatics to polyaromatics, during suberin polymer assembly. The polymerization step of aromatic monomers has been shown to involve a peroxidase reaction. Note that the biosynthesis of suberin aliphatic monomers shares the same upstream reactions with cutin biosynthesis, and the biosynthesis of aromatics shares the same upstream reactions with lignin biosynthesis. Although both suberin and cutin contain aliphatic monomers, suberin differs from cutin by the chain length of aliphatic monomers, which can range from C16 to C32. The pathway depicted here represents the biosynthesis of the major suberin monomers, namely 18-hydroxyoleate, octadecenedioate, and N-feruloyltyramine, characterized in potato, as well as very long chain aliphatic monomers found in many plants.
